Coenzyme metabolism > NAD/NADP biosynthesis > Preiss-Handler salvage pathway > nicotinate phosphoribosyltransferase (NAPRT)
Oryza sativa Kitaake, MapMan bin assignment (PLAZA 5.0)

Identifier: 7.9.2.2
Parent bin: Coenzyme metabolism > NAD/NADP biosynthesis > Preiss-Handler salvage pathway

Genes assigned to this bin (2):
- OsKitaake03g406100
- OsKitaake04g131500
